Cofactor and Prosthetic Group Biosynthesis in Salinicoccus alkaliphilus DSM 16010
Subsystem of EMBL GEMs Salinicoccus alkaliphilus DSM 16010, a genome-scale metabolic model of Salinicoccus alkaliphilus DSM 16010. It holds 94 reactions and 95 genes.
The model file names no subsystems; reactions are grouped by the subsystem or pathway that their identifiers have in BiGG, VMH, KEGG or MetaCyc, so a group may be only a fragment of its pathway.

reaction | equation | compartment | EC | gene rule | PMID
4-amino-4-deoxychorismate synthase | Chorismate + L-Glutamine → 4-amino-4-deoxychorismate + L-Glutamate | cytosol | 2.6.1.85 | WP_084669985.1 | -
4-aminobenzoate synthase | 4-amino-4-deoxychorismate → 4-Aminobenzoate + H+ + Pyruvate | cytosol | 4.1.3.38 | WP_084669985.1 | -
Dihydropteroate synthase | 4-Aminobenzoate + 6-hydroxymethyl-dihydropterin pyrophosphate → Dihydropteroate + Diphosphate | cytosol | 2.5.1.15 | WP_072710859.1 | -
Dihydrofolate synthase | ATP + Dihydropteroate + L-Glutamate → ADP + 7,8-Dihydrofolate + H+ + Phosphate | cytosol | 6.3.2.17 | WP_072707610.1 | -
Dihydrofolate reductase | 7,8-Dihydrofolate + H+ + NADPH ⇌ NADP+ + 5,6,7,8-Tetrahydrofolate | cytosol | 1.5.1.3 | WP_072707700.1 or WP_072708998.1 | -
1-deoxy-D-xylulose 5-phosphate synthase | Glyceraldehyde 3-phosphate + H+ + Pyruvate → CO2 + 1-deoxy-D-xylulose 5-phosphate | cytosol | 2.2.1.7 | WP_072707834.1 | -
1-deoxy-D-xylulose reductoisomerase | 1-deoxy-D-xylulose 5-phosphate + H+ + NADPH → 2-C-methyl-D-erythritol 4-phosphate + NADP+ | cytosol | 1.1.1.267 | WP_072708290.1 | -
2-C-methyl-D-erythritol 4-phosphate cytidylyltransferase | 2-C-methyl-D-erythritol 4-phosphate + CTP + H+ → 4-(cytidine 5'-diphospho)-2-C-methyl-D-erythritol + Diphosphate | cytosol | 2.7.7.60 | WP_072710469.1 | -
4-(cytidine 5'-diphospho)-2-C-methyl-D-erythritol kinase | 4-(cytidine 5'-diphospho)-2-C-methyl-D-erythritol + ATP → 2-phospho-4-(cytidine 5'-diphospho)-2-C-methyl-D-erythritol + ADP + H+ | cytosol | 2.7.1.148 | WP_072710844.1 | -
2-C-methyl-D-erythritol 2,4-cyclodiphosphate synthase | 2-phospho-4-(cytidine 5'-diphospho)-2-C-methyl-D-erythritol → 2-C-methyl-D-erythritol 2,4-cyclodiphosphate + CMP | cytosol | 4.6.1.12 | WP_072710443.1 | -
2C-methyl-D-erythritol 2,4 cyclodiphosphate dehydratase | 2-C-methyl-D-erythritol 2,4-cyclodiphosphate + NADH → 1-hydroxy-2-methyl-2-(E)-butenyl 4-diphosphate + H2O + NAD+ | cytosol | - | WP_072707905.1 | -
1-hydroxy-2-methyl-2-(E)-butenyl 4-diphosphate reductase (dmpp) | H+ + 1-hydroxy-2-methyl-2-(E)-butenyl 4-diphosphate + NADH → Dimethylallyl diphosphate + H2O + NAD+ | cytosol | 1.17.1.2 | WP_072707771.1 or WP_072707915.1 | -
Dimethylallyltranstransferase | Dimethylallyl diphosphate + Isopentenyl diphosphate → Geranyl diphosphate + Diphosphate | cytosol | 2.5.1.1 | WP_072707835.1 | -
Geranyltranstransferase | Geranyl diphosphate + Isopentenyl diphosphate → Farnesyl diphosphate + Diphosphate | cytosol | 2.5.1.10 | WP_072707835.1 or WP_072709004.1 | -
Heme O synthase | Farnesyl diphosphate + H2O + Protoheme → Heme O + Diphosphate | cytosol | 2.5.1.- | WP_072708498.1 | -
Octaprenyl pyrophosphate synthase | Farnesyl diphosphate + 5 Isopentenyl diphosphate → All-trans-Octaprenyl diphosphate + 5 Diphosphate | cytosol | 2.5.1.90 | - | -
1,4-dihydroxy-2-naphthoate octaprenyltransferase | 1,4-Dihydroxy-2-naphthoate + All-trans-Octaprenyl diphosphate → 2-Demethylmenaquinone 8 + CO2 + H+ + Diphosphate | cytosol | - | WP_072707292.1 | -
S-adenosylmethione:2-demethylmenaquinone methyltransferase | 2-Demethylmenaquinone 8 + S-Adenosyl-L-methionine → S-Adenosyl-L-homocysteine + H+ + Menaquinone 8 | cytosol | - | WP_072710686.1 | -
Isopentenyl-diphosphate D-isomerase | Isopentenyl diphosphate ⇌ Dimethylallyl diphosphate | cytosol | 5.3.3.2 | WP_072709002.1 | -
1-hydroxy-2-methyl-2-(E)-butenyl 4-diphosphate reductase (ipdp) | H+ + 1-hydroxy-2-methyl-2-(E)-butenyl 4-diphosphate + NADH → H2O + Isopentenyl diphosphate + NAD+ | cytosol | 1.17.1.2 | WP_072707771.1 or WP_072707915.1 | -
Glutamyl-tRNA synthetase | ATP + L-Glutamate + TRNA (Glu) → AMP + L-Glutamyl-tRNA(Glu) + Diphosphate | cytosol | 6.1.1.24 | WP_072710442.1 | -
Glutamyl-tRNA reductase | L-Glutamyl-tRNA(Glu) + H+ + NADPH → L-Glutamate 1-semialdehyde + NADP+ + TRNA (Glu) | cytosol | 1.2.1.70 | WP_072707591.1 | -
Glutamate-1-semialdehyde aminotransferase | L-Glutamate 1-semialdehyde ⇌ 5-Amino-4-oxopentanoate | cytosol | 5.4.3.8 | WP_072707602.1 or WP_072710901.1 | -
Porphobilinogen synthase | 2 5-Amino-4-oxopentanoate → H+ + 2 H2O + Porphobilinogen | cytosol | 4.2.1.24 | WP_072707600.1 | -
Hydroxymethylbilane synthase | H2O + 4 Porphobilinogen → Hydroxymethylbilane + 4 Ammonium | cytosol | 4.3.1.8 | WP_072707595.1 | -
Uroporphyrinogen-III synthase | Hydroxymethylbilane → H2O + Uroporphyrinogen III | cytosol | 4.2.1.75 | WP_084669812.1 | -
Uroporphyrinogen decarboxylase (uroporphyrinogen III) | 4 H+ + Uroporphyrinogen III → 4 CO2 + Coproporphyrinogen III | cytosol | 4.1.1.37 | WP_072708815.1 | -
Coproporphyrinogen oxidase (O2 required) | Coproporphyrinogen III + 2 H+ + O2 → 2 CO2 + 2 H2O + Protoporphyrinogen IX | cytosol | 1.3.3.3 | WP_072708875.1 | -
Protoporphyrinogen oxidase (aerobic) | 1.5 O2 + Protoporphyrinogen IX → 3 H2O + Protoporphyrin | cytosol | 1.3.3.4 | WP_072707236.1 or WP_072710490.1 | -
Ferrochelatase | Fe2+ + Protoporphyrin → 2 H+ + Protoheme | cytosol | 4.99.1.1 | WP_072708817.1 | -
S-adenosylmethione:2-demthylmenaquinole methyltransferase (menaquinone 8) | 2-Demethylmenaquinol 8 + S-Adenosyl-L-methionine → S-Adenosyl-L-homocysteine + H+ + Menaquinol 8 | cytosol | 2.1.1.163 | WP_072707328.1 or WP_072710686.1 | -
5-amino-6-(5-phosphoribosylamino)uracil reductase | 5-Amino-6-(5'-phosphoribosylamino)uracil + H+ + NADPH → 5-Amino-6-(5'-phosphoribitylamino)uracil + NADP+ | cytosol | 1.1.1.193 | WP_072709898.1 or (WP_072709677.1 and WP_072709681.1) | -
Pyrimidine phosphatase | 5-Amino-6-(5'-phosphoribitylamino)uracil + H2O → 4-(1-D-Ribitylamino)-5-aminouracil + Phosphate | cytosol | 3.1.3.- | WP_072709677.1 and WP_072709681.1 | -
Riboflavin synthase | 4-(1-D-Ribitylamino)-5-aminouracil + 3,4-dihydroxy-2-butanone 4-phosphate → 6,7-Dimethyl-8-(1-D-ribityl)lumazine + 2 H2O + Phosphate | cytosol | 2.5.1.78 | WP_072709677.1 or (WP_072709677.1 and WP_072709681.1) | -
Riboflavin synthase | 2 6,7-Dimethyl-8-(1-D-ribityl)lumazine → 4-(1-D-Ribitylamino)-5-aminouracil + Riboflavin | cytosol | 2.5.1.9 | WP_072709677.1 or WP_072709681.1 or (WP_072709677.1 and WP_072709681.1) | -
Riboflavin kinase | ATP + Riboflavin → ADP + FMN + H+ | cytosol | 2.7.1.26 | WP_072708266.1 or WP_072710720.1 | -
FMN adenylyltransferase | ATP + FMN + H+ → FAD + Diphosphate | cytosol | 2.7.7.2 | WP_072708266.1 or WP_072710720.1 | -
FMN reductase | FMN + H+ + NADH → Reduced FMN + NAD+ | cytosol | 1.5.1.42 | WP_072708966.1 or WP_072710843.1 | -
FMN reductase | FMN + H+ + NADPH → Reduced FMN + NADP+ | cytosol | 1.5.1.39 | WP_072710843.1 | -
Aspartate 1-decarboxylase | L-Aspartate + H+ → Beta-Alanine + CO2 | cytosol | 4.1.1.15 | WP_072709497.1 or WP_072710081.1 | -
Pantothenate synthase | Beta-Alanine + ATP + (R)-Pantoate → AMP + H+ + (R)-Pantothenate + Diphosphate | cytosol | 6.3.2.1 | WP_072708190.1 | -
Pantothenate kinase | ATP + (R)-Pantothenate → D-4'-Phosphopantothenate + ADP + H+ | cytosol | 2.7.1.33 | WP_072708010.1 or WP_072710502.1 | -
Phosphopantothenate-cysteine ligase | D-4'-Phosphopantothenate + CTP + L-Cysteine → N-((R)-4-Phosphopantothenoyl)-L-cysteine + CMP + H+ + Diphosphate | cytosol | 6.3.2.5 | WP_072708394.1 | -
Phosphopantothenoylcysteine decarboxylase | N-((R)-4-Phosphopantothenoyl)-L-cysteine + H+ → CO2 + Pantetheine 4'-phosphate | cytosol | 4.1.1.36 | WP_072708394.1 | -
Pantetheine-phosphate adenylyltransferase | ATP + H+ + Pantetheine 4'-phosphate → Dephospho-CoA + Diphosphate | cytosol | 2.7.7.3 | WP_072708473.1 | -
Dephospho-CoA kinase | ATP + Dephospho-CoA → ADP + CoA + H+ | cytosol | 2.7.1.24 | WP_072707481.1 | -
L-aspartate oxidase | L-Aspartate + O2 → H+ + Hydrogen peroxide + Iminoaspartate | cytosol | 1.4.3.16 | WP_072710776.1 | -
Quinolinate synthase | Dihydroxyacetone phosphate + Iminoaspartate → 2 H2O + Phosphate + Quinolinate | cytosol | 2.5.1.72 | WP_072710774.1 | -
Nicotinate-nucleotide diphosphorylase (carboxylating) | 2 H+ + 5-Phospho-alpha-D-ribose 1-diphosphate + Quinolinate → CO2 + Nicotinate D-ribonucleotide + Diphosphate | cytosol | 2.4.2.19 | WP_072710775.1 | -
Cyclic pyranopterin monophosphate synthase | GTP + H2O → Cyclic pyranopterin monophosphate + Diphosphate | cytosol | 4.1.99.18 | - | -
Molybdopterin synthase | Cyclic pyranopterin monophosphate + Cu2+ + 2 MoaD Protein with thiocarboxylate → 5 H+ + 2 MoaD Protein with carboxylate + Molybdopterin | cytosol | - | WP_072709636.1 and WP_072709639.1 | -
Molybdopterin synthase sulfurylase | ATP + H+ + MoaD Protein with carboxylate → MoaD Protein with bound AMP + Diphosphate | cytosol | - | - | -
MoaD sulfuration (nadh, assumed) | IscS with bound sulfur + MoaD Protein with bound AMP + NADH → AMP + IscS sulfur acceptor protein + MoaD Protein with thiocarboxylate + NAD+ | cytosol | - | WP_072708033.1 and WP_072709639.1 | -
ISC Cysteine desulfuration | L-Cysteine + IscS sulfur acceptor protein → L-Alanine + IscS with bound sulfur | cytosol | - | WP_072708033.1 | -
Alanine transaminase | L-Alanine + Pyridoxal 5'-phosphate → Pyridoxamine 5'-phosphate + Pyruvate | cytosol | - | - | -
Hypothetical enyme | H2O + Pyridoxamine 5'-phosphate → Phosphate + Pyridoxamine | cytosol | 3.1.3.74 | WP_072709807.1 | -
Pyridoxamine kinase | ATP + Pyridoxamine → ADP + H+ + Pyridoxamine 5'-phosphate | cytosol | 2.7.1.35 | - | -
Pyridoxamine 5'-phosphate oxidase | H2O + O2 + Pyridoxamine 5'-phosphate → Hydrogen peroxide + Ammonium + Pyridoxal 5'-phosphate | cytosol | 1.4.3.5 | WP_072709036.1 | -
Molybdopterin adenylyltransferase | ATP + H+ + Molybdopterin → Adenylated molybdopterin + Diphosphate | cytosol | 2.7.7.75 | WP_072709626.1 | -
Bis-molybdenum cofactor synthase | Molybdenum cofactor + Adenylated molybdopterin → AMP + Bis-molybdenum cofactor + Cu2+ | cytosol | - | WP_072709632.1 | -
Bis-molybdopterin guanine dinucleotide synthase (single GDP) | Bis-molybdenum cofactor + GTP + H+ → Bis-molybdopterin mono-guanine dinucleotide + Diphosphate | cytosol | - | WP_072709634.1 or WP_072709641.1 | -
Bis-molybdopterin guanine dinucleotide synthase | Bis-molybdopterin mono-guanine dinucleotide + GTP + H+ → Bis-molybdopterin guanine dinucleotide + Diphosphate | cytosol | - | WP_072709634.1 or WP_072709641.1 | -
Molybdenum cofactor synthase | 2 H+ + Molybdate + Adenylated molybdopterin → AMP + Cu2+ + H2O + Molybdenum cofactor | cytosol | - | WP_072709632.1 | -
3,4-Dihydroxy-2-butanone-4-phosphate synthase | D-Ribulose 5-phosphate → 3,4-dihydroxy-2-butanone 4-phosphate + Formate + H+ | cytosol | 4.1.99.12 | WP_072709679.1 | -
FAD reductase | FAD + H+ + NADH → FADH2 + NAD+ | cytosol | 1.5.1.45 | WP_072710721.1 | -
Glutathione oxidoreductase | Oxidized glutathione + H+ + NADPH ⇌ 2 Reduced glutathione + NADP+ | cytosol | 1.8.1.7 | WP_072710933.1 | -
GTP cyclohydrolase I | GTP + H2O → 2-Amino-4-hydroxy-6-(erythro-1,2,3-trihydroxypropyl)dihydropteridine triphosphate + Formate + H+ | cytosol | 3.5.4.16 | WP_072709550.1 or WP_072710415.1 | -
Dihydroneopterin triphosphate pyrophosphatase | 2-Amino-4-hydroxy-6-(erythro-1,2,3-trihydroxypropyl)dihydropteridine triphosphate + H2O → Dihydroneopterin monophosphate + H+ + Diphosphate | cytosol | 3.6.1.67 | WP_072707181.1 or WP_072707303.1 or WP_072709893.1 or WP_072710658.1 | -
Dihydroneopterin monophosphate dephosphorylase | Dihydroneopterin monophosphate + H2O → Dihydroneopterin + Phosphate | cytosol | 3.6.1.- | WP_072707181.1 or WP_072709893.1 or WP_072710588.1 | -
Dihydroneopterin aldolase reversible | Dihydroneopterin ⇌ 6-hydroxymethyl dihydropterin + Glycolaldehyde | cytosol | 4.1.2.25 | WP_072710860.1 | -
6-hydroxymethyl-dihydropterin pyrophosphokinase | 6-hydroxymethyl dihydropterin + ATP → 6-hydroxymethyl-dihydropterin pyrophosphate + AMP + H+ | cytosol | 2.7.6.3 | WP_072710861.1 | -
GTP diphosphokinase | ATP + GTP → AMP + Guanosine 3'-diphosphate 5'-triphosphate + H+ | cytosol | 2.7.6.5 | WP_072708060.1 or WP_072710032.1 | -
Guanosine 3'-diphosphate 5'-triphosphate 3'-diphosphatase | Guanosine 3'-diphosphate 5'-triphosphate + H2O → GTP + Diphosphate | cytosol | 3.1.7.2 | - | -
Hydroxyethylthiazole kinase | 4-Methyl-5-(2-hydroxyethyl)-thiazole + ATP → 4-Methyl-5-(2-phosphoethyl)-thiazole + ADP + H+ | cytosol | 2.7.1.50 | WP_072709249.1 | -
Thiamine-phosphate diphosphorylase | 2-Methyl-4-amino-5-hydroxymethylpyrimidine diphosphate + 4-Methyl-5-(2-phosphoethyl)-thiazole + H+ → Diphosphate + Thiamin monophosphate | cytosol | 2.5.1.3 | WP_072709247.1 or WP_072710583.1 | -
Thiamine-phosphate kinase | ATP + Thiamin monophosphate → ADP + Thiamine diphosphate | cytosol | 2.7.4.16 | - | -
2-oxoglutarate decarboxylase | 2-Oxoglutarate + H+ + Thiamine diphosphate → CO2 + Succinate semialdehyde-thiamin diphosphate anion | cytosol | 4.1.1.71 | - | -
2-succinyl-6-hydroxy-2,4-cyclohexadiene 1-carboxylate synthase | Isochorismate + Succinate semialdehyde-thiamin diphosphate anion → 2-Succinyl-6-hydroxy-2,4-cyclohexadiene-1-carboxylate + Pyruvate + Thiamine diphosphate | cytosol | - | WP_072707295.1 | -
O-succinylbenzoate-CoA synthase | 2-Succinyl-6-hydroxy-2,4-cyclohexadiene-1-carboxylate → H2O + O-Succinylbenzoate | cytosol | 4.2.1.113 | WP_072710534.1 | -
O-succinylbenzoate-CoA ligase | ATP + CoA + O-Succinylbenzoate → AMP + Diphosphate + O-Succinylbenzoyl-CoA | cytosol | 6.2.1.26 | WP_072707299.1 | -
Naphthoate synthase | O-Succinylbenzoyl-CoA → CoA + 1,4-Dihydroxy-2-naphthoate | cytosol | 4.1.3.36 | WP_072707297.1 | -
Acidphosphatase | 2 H2O + Thiamine diphosphate → H+ + 2 Phosphate + Thiamin | cytosol | 3.1.3.2 | - | -
Isochorismate synthase | Chorismate ⇌ Isochorismate | cytosol | 5.4.4.2 | WP_072707294.1 | -
3-methyl-2-oxobutanoate hydroxymethyltransferase | 3-Methyl-2-oxobutanoate + H2O + 5,10-Methylenetetrahydrofolate → 2-Dehydropantoate + 5,6,7,8-Tetrahydrofolate | cytosol | 2.1.2.11 | WP_072708192.1 | -
2-dehydropantoate 2-reductase | 2-Dehydropantoate + H+ + NADPH → NADP+ + (R)-Pantoate | cytosol | 1.1.1.169 | WP_072708194.1 | -
NAD diphosphatase | H2O + NAD+ → AMP + 2 H+ + NMN | cytosol | 3.6.1.9 | WP_072710680.1 | -
Nicotinamide-nucleotide adenylyltransferase | ATP + H+ + NMN → NAD+ + Diphosphate | cytosol | 2.7.7.18 | WP_072707996.1 or WP_072709277.1 | -
NAD kinase | ATP + NAD+ → ADP + H+ + NADP+ | cytosol | 2.7.1.23 | WP_072707431.1 or WP_072710031.1 | -
NAD synthase (nh3) | ATP + Deamino-NAD+ + Ammonium → AMP + H+ + NAD+ + Diphosphate | cytosol | 6.3.1.5 | WP_072710673.1 | -
Nicotinamidase | H2O + Nicotinamide → Nicotinate + Ammonium | cytosol | 3.5.1.19 | WP_072710670.1 or WP_072710736.1 | -
Phosphomethylpyrimidine kinase | 4-Amino-2-methyl-5-phosphomethylpyrimidine + ATP → 2-Methyl-4-amino-5-hydroxymethylpyrimidine diphosphate + ADP | cytosol | 2.7.4.7 | WP_072709251.1 or WP_072710412.1 | -
Ribosylnicotinamide kinase | ATP + N Ribosylnicotinamide C11H15N2O5 → ADP + H+ + NMN | cytosol | 2.7.1.22 | WP_072709277.1 or WP_072710717.1 | -
Iron-sulfur cluster damage (peroxide, spontaneous) | 2 [4Fe-4S] iron-sulfur cluster + 2 H+ + Hydrogen peroxide → 2 [3Fe-4S] damaged iron-sulfur cluster + 2 Fe3+ + 2 H2O | cytosol | - | none (spontaneous) | -
Iron-sulfur cluster repair | [3Fe-4S] damaged iron-sulfur cluster + Fe2+ → [4Fe-4S] iron-sulfur cluster | cytosol | - | WP_084669953.1 | -

Genes: WP_084669985.1, WP_072707328.1, WP_072710686.1, WP_072709898.1, WP_072709677.1, WP_072709681.1, WP_072709497.1, WP_072710081.1, WP_072710776.1, WP_072709632.1, WP_072709634.1, WP_072709641.1, WP_072710844.1, WP_072708875.1, WP_072709679.1, WP_072707700.1, WP_072708998.1, WP_072707610.1, WP_072707292.1, WP_072710860.1, WP_072710859.1, WP_072707835.1, WP_072707771.1, WP_072707915.1, WP_072707181.1, WP_072709893.1, WP_072710588.1, WP_072707303.1, WP_072710658.1, WP_072707481.1, WP_072708194.1, WP_072708290.1, WP_072707834.1, WP_072710721.1, WP_072708817.1, WP_084669953.1, WP_072708266.1, WP_072710720.1, WP_072708966.1, WP_072710843.1, WP_072707602.1, WP_072710901.1, WP_072707591.1, WP_072710442.1, WP_072709004.1, WP_072710933.1, WP_072709550.1, WP_072710415.1, WP_072708060.1, WP_072710032.1, WP_072708498.1, WP_072709249.1, WP_072707595.1, WP_072710861.1, WP_072709807.1, WP_072707294.1, WP_072708033.1, WP_072709002.1, WP_072707905.1, WP_072710443.1, WP_072710469.1, WP_072709639.1, WP_072708192.1, WP_072709626.1, WP_072709636.1, WP_072710680.1, WP_072707431.1, WP_072710031.1, WP_072710673.1, WP_072707996.1, WP_072709277.1, WP_072710670.1, WP_072710736.1, WP_072710775.1, WP_072707297.1, WP_072708190.1, WP_072709251.1, WP_072710412.1, WP_072708010.1, WP_072710502.1, WP_072707600.1, WP_072708394.1, WP_072707236.1, WP_072710490.1, WP_072708473.1, WP_072709036.1, WP_072710774.1, WP_072710717.1, WP_072707295.1, WP_072707299.1, WP_072710534.1, WP_072709247.1, WP_072710583.1, WP_084669812.1, WP_072708815.1